Organism: Methanothrix soehngenii GP6, genome GCF_000204415.1 (Euryarchaeota); 6 of 6 orthologous groups of one pathway present.

- GdhA, Glutamate dehydrogenase (COG0334; EC 1.4.1.2;EC 1.4.1.4): MCON_RS13940 (WP_013720580.1, 415 aa)
  L-glutamate + NAD(+) + H2O = 2-oxoglutarate + NH4(+) + NADH + H(+); L-glutamate + NADP(+) + H2O = 2-oxoglutarate + NH4(+) + NADPH + H(+)
- GlnA, Glutamine synthetase (COG0174; EC 6.3.1.2): MCON_RS00530 (WP_013718098.1, 444 aa), MCON_RS08050 (WP_013719503.1, 441 aa)
  L-glutamate + NH4(+) + ATP = L-glutamine + ADP + phosphate + H(+)
- GltB1, Glutamate synthase domain 1 (COG0067; EC 1.4.1.13): MCON_RS00535 (WP_013718099.1, 372 aa)
  2 L-glutamate + NADP(+) = L-glutamine + 2-oxoglutarate + NADPH + H(+)
- GltB2, Glutamate synthase domain 2 (COG0069; EC 1.4.1.13): MCON_RS00540 (WP_013718100.1, 504 aa), MCON_RS14215 (WP_013720629.1, 535 aa)
  2 L-glutamate + NADP(+) = L-glutamine + 2-oxoglutarate + NADPH + H(+)
- GltB3, Glutamate synthase domain 3 (COG0070; EC 1.4.1.13): MCON_RS00545 (WP_013718101.1, 272 aa)
  2 L-glutamate + NADP(+) = L-glutamine + 2-oxoglutarate + NADPH + H(+)
- GltD, NADPH-dependent glutamate synthase small chain (COG0493; EC 1.4.1.13): MCON_RS11635 (WP_048132414.1, 470 aa)
  2 L-glutamate + NADP(+) = L-glutamine + 2-oxoglutarate + NADPH + H(+)

Pathway or system: Glutamine biosynthesis.
